Tryptophan metabolism - Shouchella clausii
KEGG pathway bcl00380
Organism: Shouchella clausii (Prokaryotes > Bacteria > Bacilli > Shouchella)
Projected from a reference pathway through KEGG orthologs, so not all of it need apply to this organism.
Class: Metabolism > Amino acid metabolism

## Reactions
- L-Tryptophan => L-Formylkynurenine. L-Tryptophan + Oxygen <=> L-Formylkynurenine (R00678, EC 1.13.11.11). Catalysed by tryptophan 2,3-dioxygenase: ABC0653.
- L-Formylkynurenine => L-Kynurenine. L-Formylkynurenine + H2O <=> Formate + L-Kynurenine (R01959, EC 3.5.1.9). Catalysed by arylformamidase: ABC0652.
- 3-Hydroxy-L-kynurenine => 3-Hydroxyanthranilate. 3-Hydroxy-L-kynurenine + H2O <=> 3-Hydroxyanthranilate + L-Alanine (R02668, EC 3.7.1.3). Catalysed by kynureninase: ABC0651.
- 3-Hydroxyanthranilate => Cinnavalininate. 2 3-Hydroxyanthranilate + 4 Oxygen <=> Cinnavalininate + 2 Superoxide + 2 Hydrogen peroxide + 2 H+ (R02670, EC 1.11.1.6). Catalysed by catalase: ABC1283, katX (ABC3969).
- Indole-3-acetaldehyde => Indole-3-acetate. Indole-3-acetaldehyde + NAD+ + H2O <=> Indole-3-acetate + NADH + H+ (R02678, EC 1.2.1.3). Catalysed by aldehyde dehydrogenase (NAD+): dhaS (ABC0047), ABC1279.
- (Indol-3-yl)acetamide => Indole-3-acetate. (Indol-3-yl)acetamide + H2O <=> Indole-3-acetate + Ammonia (R03096, EC 3.5.1.4). Catalysed by amidase: ABC2593, ABC3731.
- L-Formylkynurenine => Formylanthranilate. L-Formylkynurenine + H2O <=> Formylanthranilate + L-Alanine (R03936, EC 3.7.1.3). Catalysed by kynureninase: ABC0651.
- Formylanthranilate => Anthranilate. Formylanthranilate + H2O <=> Formate + Anthranilate (R00988, EC 3.5.1.9). Catalysed by arylformamidase: ABC0652.
- L-Kynurenine => Anthranilate. L-Kynurenine + H2O <=> Anthranilate + L-Alanine (R00987, EC 3.7.1.3). Catalysed by kynureninase: ABC0651.
- 2-Oxoadipate => Glutaryl-CoA. 2-Oxoadipate + CoA + NAD+ <=> Glutaryl-CoA + CO2 + NADH + H+ (R01933, EC 1.2.1.-). Catalysed by dihydrolipoyl dehydrogenase: pdhD (ABC2417), lpd (ABC2452), acoL (ABC2787); 2-oxoglutarate dehydrogenase E2 component (dihydrolipoamide succinyltransferase): odhB (ABC2113).
- Acetoacetyl-CoA => Acetyl-CoA. 2 Acetyl-CoA <=> CoA + Acetoacetyl-CoA (R00238, EC 2.3.1.9). Catalysed by acetyl-CoA C-acetyltransferase: ABC0345, ABC3617, mmgA (ABC3891).
- 5-Hydroxy-N-formylkynurenine => 5-Hydroxykynurenine. 5-Hydroxy-N-formylkynurenine + H2O <=> 5-Hydroxykynurenine + Formate (R04911, EC 3.5.1.9). Catalysed by arylformamidase: ABC0652.
- 5-Hydroxyindoleacetaldehyde => 5-Hydroxyindoleacetate. 5-Hydroxyindoleacetaldehyde + NAD+ + H2O <=> 5-Hydroxyindoleacetate + H+ + NADH (R04903, EC 1.2.1.3). Catalysed by aldehyde dehydrogenase (NAD+): dhaS, ABC1279.

## Compounds on the reference map, across all species
Acetyl-CoA; L-Tryptophan; Anthranilate; 2-Oxoadipate; L-Kynurenine; Indolepyruvate; Acetoacetyl-CoA; Tryptamine; Indole; Glutaryl-CoA; 3-Hydroxyanthranilate; Indole-3-acetaldehyde; 5-Hydroxy-L-tryptophan; Serotonin; Crotonoyl-CoA; Indole-3-acetate; Indole-3-ethanol; N-Acetylserotonin; 7,8-Dihydroxykynurenate; (S)-3-Hydroxybutanoyl-CoA; 7,8-Dihydro-7,8-dihydroxykynurenate; 4-(2-Aminophenyl)-2,4-dioxobutanoate; Melatonin; 4-Hydroxy-2-quinolinecarboxylic acid; 2-Aminophenol; 2-Aminophenoxazin-3-one; N-Acetylisatin; 2-Aminomuconate; N-Acetylindoxyl; Xanthurenic acid; (Indol-3-yl)acetamide; L-Formylkynurenine; 2,3-Dihydroxyindole; Indole-3-acetaldehyde oxime; 3-Indoleacetonitrile; 3-Hydroxy-L-kynurenine; (Indol-3-yl)glycolaldehyde; gamma-Oxalocrotonate; 2-Formylaminobenzaldehyde; Quinolinate; 2-Aminomuconate semialdehyde; 2-Amino-3-carboxymuconate semialdehyde; 5-Hydroxyindoleacetaldehyde; 5-Hydroxyindoleacetate; 3-Hydroxykynurenamine; 4,8-Dihydroxyquinoline; 5-Hydroxykynurenamine; 4,6-Dihydroxyquinoline; Cinnavalininate; 5-(3'-Carboxy-3'-oxopropenyl)-4,6-dihydroxypicolinate; Formyl-N-acetyl-5-methoxykynurenamine; 6-Hydroxymelatonin; 3-Methylindolepyruvate; 4-(2-Amino-3-hydroxyphenyl)-2,4-dioxobutanoate; 5-Hydroxyindolepyruvate; Formyl-5-hydroxykynurenamine; 5-Hydroxy-N-formylkynurenine; 5-Hydroxykynurenine; 4-(2-Amino-5-hydroxyphenyl)-2,4-dioxobutanoate; Formylanthranilate; 5-(2'-Formylethyl)-4,6-dihydroxypicolinate; 5-(2'-Carboxyethyl)-4,6-dihydroxypicolinate; 5-(3'-Carboxy-3'-oxopropyl)-4,6-dihydroxypicolinate; Indoxyl; 5-Methoxytryptamine; 5-Methoxyindoleacetate; 6-Hydroxykynurenate; 8-Methoxykynurenate; 3-Methoxyanthranilate; 5-Hydroxyindoleacetylglycine; 3-Methyldioxyindole; 2-Formaminobenzoylacetate; Glucobrassicin; N-Methylserotonin; N-Methyltryptamine; Skatole; Picolinic acid; Indolylmethylthiohydroximate; Indolylmethyl-desulfoglucosinolate; S-(Indolylmethylthiohydroximoyl)-L-cysteine; N-Hydroxyl-tryptamine; (R)-(Indol-3-yl)lactate; 2-Oxoindole-3-acetate

## Related pathways
- Glycolysis / Gluconeogenesis; Benzoate degradation; Phenylalanine, tyrosine and tryptophan biosynthesis; Aminobenzoate degradation; Nicotinate and nicotinamide metabolism
